A KEGG organism pathway
Organism: Tauraco erythrolophus (red-crested turaco) (Eukaryotes > Animals > Birds > other Neoaves)
Projected from a reference pathway through KEGG orthologs, so not all of it need apply to this organism.
Only part of this genome's gene assignments is listed here.

Interactions and regulation (reference wiring, genes placed by orthology):
- GSK3B inhibits CCND1/CCND3 by phosphorylation.
- The complex of SMAD4 + SMAD2/SMAD3 induces expression of CDKN1A.
- CDKN1A inhibits the complex of CDK6 + CCND1/CCND3, CCNE1/CCNE2 and CCNA2/CCNA1.
- The complex of CDK6 + CCND1/CCND3 inhibits RBL1/RBL2 and RB1 by phosphorylation.
- RBL1/RBL2 dissociates from the complex of TFDP1/TFDP2 + E2F5/E2F4.
- RB1 dissociates from the complex of TFDP1/TFDP2 + E2F3.
- The complex of TFDP1/TFDP2 + E2F3 induces expression of CCNE1/CCNE2.
- CCNE1/CCNE2 inhibits RB1 by phosphorylation.
- CCNA2/CCNA1 inhibits RB1, E2F3 and FZR1 by phosphorylation.
- TGFB2/TGFB3 indirectly activates SMAD2/SMAD3.
- The complex of SKP1/CUL1 + SKP2 inhibits CDKN1A by ubiquitination.
- MDM2 inhibits RB1.
- ATM/ATR/104369819 [ATR] activates CHEK2 by phosphorylation.
- CHEK2 inhibits CDC25A and CDC25B by phosphorylation.
- CDC25A activates CDK6 and CDK1 by dephosphorylation.
- CDC25B activates CDK1 by dephosphorylation.
- CDKN2C inhibits the complex of CDK6 + CCND1/CCND3.
- GADD45G activates PCNA.
- GADD45G inhibits CCNB2/CCNB3.
- PCNA inhibits the complex of CDK6 + CCND1/CCND3.
- BUB1 binds BUB3.
- YWHAB group (YWHAB, YWHAZ, YWHAQ, YWHAE, YWHAH, YWHAG) binds CDC25B.
- The complex of BUB1B + MAD2L1/MAD2L2 + BUB3 inhibits ANAPC1 group (ANAPC1, ANAPC2, CDC27, ANAPC4, ANAPC5, CDC16, ANAPC7, CDC23, ANAPC10, ANAPC13, ANAPC16).
- The complex of CDC20 + ANAPC1 group inhibits PTTG1 by ubiquitination.
- The complex of CDC20 + ANAPC1 group indirectly activates the complex of FZR1 + ANAPC1 group.
- The complex of FZR1 + ANAPC1 group inhibits PLK1 by ubiquitination.
- PLK1 activates CDC25B by phosphorylation.
- The complex of CDK7 + CCNH activates CDK1 by phosphorylation.
- The complex of CDK1 + CCNA2/CCNA1 phosphorylates RB1.
- The complex of CDK1 + CCNB2/CCNB3 activates PLK1 by phosphorylation.
- The complex of SKP1/CUL1 + SKP2 inhibits CCNE1/CCNE2 by ubiquitination.
- ABL1 binds RB1.
- HDAC1/HDAC2 binds RB1.
- WEE2/WEE1 inhibits CDK1 by phosphorylation.
- CDKN1A indirectly inhibits FBXO5.
- The complex of FBXO5 + ANAPC1 group inhibits FZR1.
- CDC14A/CDC14B activates the complex of FZR1 + ANAPC1 group by dephosphorylation.

Genes:
- CDK1 (104373096): cyclin-dependent kinase 1 isoform X1 [K02087; EC 2.7.11.22, 2.7.11.23]
- CDK6 (104379916): cyclin-dependent kinase 6-like [K02091; EC 2.7.11.22]
- BUB1 (104376279): mitotic checkpoint serine/threonine-protein kinase BUB1 [K02178; EC 2.7.11.1]
- BUB3 (104383283): mitotic checkpoint protein BUB3 [K02180]
- CDK7 (104384368): cyclin-dependent kinase 7 [K02202; EC 2.7.11.22, 2.7.11.23]
- MCM5 (104382444): DNA replication licensing factor MCM5 [K02209; EC 5.6.2.3]
- MCM4 (104377697): DNA replication licensing factor MCM4 [K02212; EC 5.6.2.3]
- CDC7 (104383403): cell division cycle 7-related protein kinase [K02214; EC 2.7.11.1]
- MAD2L1 (104370814): mitotic spindle assembly checkpoint protein MAD2A [K02537]
- MCM2 (104370203): DNA replication licensing factor MCM2 [K02540; EC 5.6.2.3]
- MCM3 (104380785): DNA replication licensing factor MCM3 [K02541; EC 5.6.2.3]
- MCM6 (104384714): DNA replication licensing factor MCM6 [K02542; EC 5.6.2.3]
- ORC1 (104370069): origin recognition complex subunit 1 [K02603]
- ORC2 (104372911): origin recognition complex subunit 2 [K02604]
- ORC3 (104377119): origin recognition complex subunit 3 [K02605]
- ORC4 (104372714): origin recognition complex subunit 4 [K02606]
- ORC5 (104370026): origin recognition complex subunit 5 [K02607]
- ORC6 (104374568): origin recognition complex subunit 6 [K02608]
- GSK3B (104380951): glycogen synthase kinase-3 beta [K03083; EC 2.7.11.26]
- SKP1 (104382522): S-phase kinase-associated protein 1 [K03094]
- CUL1 (104370308): cullin-1 [K03347]
- ANAPC1 (104378776): anaphase-promoting complex subunit 1 [K03348]
- ANAPC2 (104369698): anaphase-promoting complex subunit 2 [K03349]
- CDC27 (104374551): cell division cycle protein 27 homolog [K03350]
- ANAPC4 (104378701): anaphase-promoting complex subunit 4 isoform X1 [K03351]
- ANAPC5 (104380704): anaphase-promoting complex subunit 5 [K03352]
- CDC16 (104369964): cell division cycle protein 16 homolog [K03353]
- ANAPC7 (104373598): anaphase-promoting complex subunit 7 [K03354]
- CDC23 (104370271): cell division cycle protein 23 homolog [K03355]
- ANAPC10 (104375928): anaphase-promoting complex subunit 10 [K03357]
- CDC20 (104379691): LOW QUALITY PROTEIN: cell division cycle protein 20 homolog [K03363]
- FZR1 (104371618): fizzy-related protein homolog isoform X1 [K03364]
- SKP2 (104369760): S-phase kinase-associated protein 2-like [K03875]
- PPP2CB (104371019): serine/threonine-protein phosphatase 2A catalytic subunit beta isoform [K04382; EC 3.1.3.16]
- PPP2CA (104373268): serine/threonine-protein phosphatase 2A catalytic subunit beta isoform-like [K04382; EC 3.1.3.16]
- GADD45G (104375824): growth arrest and DNA damage-inducible protein GADD45 gamma [K04402]
- CREBBP (104372932): CREB-binding protein [K04498; EC 2.3.1.48]
- EP300 (104377528): LOW QUALITY PROTEIN: histone acetyltransferase p300 [K04498; EC 2.3.1.48]
- SMAD2 (104374688): mothers against decapentaplegic homolog 2 [K04500]
- SMAD4 (104381283): mothers against decapentaplegic homolog 4 [K04501]
- CCND1 (104371160): G1/S-specific cyclin-D1 [K04503]
- RBL1 (104380258): retinoblastoma-like protein 1 [K04681]
- E2F5 (104379245): transcription factor E2F5 [K04682]
- E2F4 (104384154): transcription factor E2F4 [K04682]
- TFDP1 (104375186): transcription factor Dp-1 isoform X1 [K04683]
- ATM (104380660): LOW QUALITY PROTEIN: serine-protein kinase ATM-like [K04728; EC 2.7.11.1]
- PCNA (104381891): proliferating cell nuclear antigen [K04802]
- CDC25B (104384070): M-phase inducer phosphatase 2 [K05866; EC 3.1.3.48]
- HDAC1 (104380062): histone deacetylase 1 [K06067; EC 3.5.1.98]
- HDAC2 (104384429): histone deacetylase 2 [K06067; EC 3.5.1.98]
- RB1 (104378595): retinoblastoma-associated protein [K06618]
- ABL1 (104379188): tyrosine-protein kinase ABL1 isoform X1 [K06619; EC 2.7.10.2]
- E2F3 (104378625): transcription factor E2F3 [K06620]
- CDKN2C (104371418): cyclin-dependent kinase inhibitor 2C [K06622]
- CDKN1A (104382669): cyclin-dependent kinase inhibitor 1-like [K06625]
- CCNE1 (104376042): G1/S-specific cyclin-E1 [K06626]
- CCNE2 (104381334): G1/S-specific cyclin-E2 [K06626]
- CCNA2 (104370760): cyclin-A2 [K06627]
- CCNA1 (104379912): cyclin-A1 [K06627]
- CDC45 (104377989): cell division control protein 45 homolog [K06628]
- DBF4 (104370398): protein DBF4 homolog A [K06629]
- YWHAE (104379886): 14-3-3 protein epsilon isoform X1 [K06630]
- PLK1 (104370380): serine/threonine-protein kinase PLK1 [K06631; EC 2.7.11.21]
- WEE2 (104370489): wee1-like protein kinase 2 [K06632; EC 2.7.11.1]
- WEE1 (104376248): wee1-like protein kinase [K06632; EC 2.7.11.1]
- CCNH (104380986): cyclin H [K06634]
- PTTG1 (104378223): securin [K06635]
- SMC1B (104374117): structural maintenance of chromosomes protein 1B [K06636]
- BUB1B (104375572): mitotic checkpoint serine/threonine-protein kinase BUB1 beta [K06637; EC 2.7.11.1]
- CDC14A (104370367): dual specificity protein phosphatase CDC14A-like [K06639; EC 3.1.3.16, 3.1.3.48]
- CDC14B (104380664): dual specificity protein phosphatase CDC14B isoform X1 [K06639; EC 3.1.3.16, 3.1.3.48]
- 104369819: serine/threonine-protein kinase ATR-like [K06640; EC 2.7.11.1]
- ATR (104383476): serine/threonine-protein kinase ATR [K06640; EC 2.7.11.1]
- CHEK2 (104370071): serine/threonine-protein kinase Chk2 [K06641; EC 2.7.11.1]
- PRKDC (104384731): DNA-dependent protein kinase catalytic subunit [K06642; EC 2.7.11.1]
- MDM2 (104380288): E3 ubiquitin-protein ligase Mdm2 isoform X1 [K06643; EC 2.3.2.27]
- CDC25A (104372529): M-phase inducer phosphatase 1 [K06645; EC 3.1.3.48]
- SMC3 (104380536): structural maintenance of chromosomes protein 3 [K06669]
- RAD21 (104376812): double-strand-break repair protein rad21 homolog [K06670]
- STAG2 (104373169): cohesin subunit SA-2 [K06671]
- 104376980: cohesin subunit SA-2-like [K06671]
- STAG1 (104377643): cohesin subunit SA-1 [K06671]
- NIPBL (104377353): LOW QUALITY PROTEIN: nipped-B-like protein [K06672]
- TTK (104378177): dual specificity protein kinase TTK-like [K08866; EC 2.7.12.1]
- TFDP2 (104374347): transcription factor Dp-2 [K09392]
- CCND3 (104376841): G1/S-specific cyclin-D3 [K10152]
- FBXO5 (104379762): F-box only protein 5 [K10292]
- CDT1 (104374337): DNA replication factor Cdt1 [K10727]
- 104375126: LOW QUALITY PROTEIN: transcriptional regulator ATRX-like [K10779]
- MAU2 (104384531): MAU2 chromatid cohesion factor homolog [K11266]
- PDS5A (104374543): sister chromatid cohesion protein PDS5 homolog A [K11267]
- ESCO1 (104372864): N-acetyltransferase ESCO1 [K11268; EC 2.3.1.-]
- ESCO2 (104378409): N-acetyltransferase ESCO2-like [K11268; EC 2.3.1.-]
- DDX11 (104371634): LOW QUALITY PROTEIN: probable ATP-dependent RNA helicase DDX11 [K11273; EC 5.6.2.7]
- HDAC8 (104371640): LOW QUALITY PROTEIN: histone deacetylase 8 [K11405; EC 3.5.1.98]
- KNL1 (104380370): protein CASC5 [K11542]
- NDC80 (104370269): kinetochore protein NDC80 homolog [K11547]
- SGO1 (104383523): shugoshin-like 1 [K11580]
- PPP2R5A (104370403): serine/threonine-protein phosphatase 2A 56 kDa regulatory subunit alpha isoform [K11584]
- PPP2R5D (104372908): serine/threonine-protein phosphatase 2A 56 kDa regulatory subunit delta isoform [K11584]
- PPP2R5E (104373266): serine/threonine-protein phosphatase 2A 56 kDa regulatory subunit epsilon isoform [K11584]
- PPP2R5C (104379346): serine/threonine-protein phosphatase 2A 56 kDa regulatory subunit gamma isoform [K11584]
- ANAPC13 (104376337): anaphase-promoting complex subunit 13 [K12456]
- TGFB2 (104383292): transforming growth factor beta-2 [K13376]
- TGFB3 (104379700): transforming growth factor beta-3 [K13377]
- MAD2L2 (104370661): mitotic spindle assembly checkpoint protein MAD2B [K13728]
- YWHAB (104370920): 14-3-3 protein beta/alpha [K16197]
- YWHAZ (104374053): 14-3-3 protein zeta/delta [K16197]
- YWHAQ (104382168): 14-3-3 protein theta [K16197]
- YWHAH (104372741): 14-3-3 protein eta [K16198]
- YWHAG (104384110): LOW QUALITY PROTEIN: 14-3-3 protein gamma [K16198]
- RBL2 (104381867): LOW QUALITY PROTEIN: retinoblastoma-like protein 2 [K16332]
- CCNB2 (104369849): G2/mitotic-specific cyclin-B2 [K21770]
- CCNB3 (104379370): G2/mitotic-specific cyclin-B3-like [K21771]
- TRIP13 (104377521): pachytene checkpoint protein 2 homolog [K22399]
- SMAD3 (104372989): mothers against decapentaplegic homolog 3 [K23605]
- WAPL (104372353): wings apart-like protein homolog [K25163]
- ANAPC16 (104375765): anaphase-promoting complex subunit 16 isoform X1 [K25229]
- MAD2L1BP (104373428): MAD2L1-binding protein [K26093]
- MTBP (104369795): mdm2-binding protein [K26116]
- TICRR (104374231): LOW QUALITY PROTEIN: treslin [K26117]

The pathway described above: Cell cycle - Tauraco erythrolophus (red-crested turaco)
KEGG pathway teo04110
Class: Cellular Processes > Cell growth and death
